Organism: Evansella cellulosilytica DSM 2522. Proteins placed by automatic annotation (unreviewed entries).

Sub-pathway: (S)-tetrahydrodipicolinate from L-aspartate
Step 1 of 4: aspartate kinase (EC 2.7.2.4). Genes: Bcell_2443 (E6TS46), Bcell_3160 (E6U0F7), Bcell_0865 (E6U0U4)
  L-aspartate + ATP = 4-phospho-L-aspartate + ADP [RHEA:23776]
Step 2 of 4: aspartate-semialdehyde dehydrogenase (EC 1.2.1.11). Genes: asd (Bcell_2444, E6TS47)
  L-aspartate 4-semialdehyde + phosphate + NADP(+) = 4-phospho-L-aspartate + NADPH + H(+) [RHEA:24284]
Step 3 of 4: 4-hydroxy-tetrahydrodipicolinate synthase (EC 4.3.3.7). Genes: dapA (Bcell_2229, E6TQH8), dapA (Bcell_2442, E6TS45)
  L-aspartate 4-semialdehyde + pyruvate = (2S,4S)-4-hydroxy-2,3,4,5-tetrahydrodipicolinate + H2O + H(+) [RHEA:34171]
Step 4 of 4: 4-hydroxy-tetrahydrodipicolinate reductase (EC 1.17.1.8). Genes: dapB (Bcell_1897, E6TZI5)
  (S)-2,3,4,5-tetrahydrodipicolinate + NAD(+) + H2O = (2S,4S)-4-hydroxy-2,3,4,5-tetrahydrodipicolinate + NADH + H(+) [RHEA:35323]
  (S)-2,3,4,5-tetrahydrodipicolinate + NADP(+) + H2O = (2S,4S)-4-hydroxy-2,3,4,5-tetrahydrodipicolinate + NADPH + H(+) [RHEA:35331]

Sub-pathway: LL-2,6-diaminopimelate from (S)-tetrahydrodipicolinate (acetylase route)
Step 1 of 3: tetrahydrodipicolinate N-acetyltransferase (EC 2.3.1.89). Genes: dapH (Bcell_2682, E6TUP7)
  (S)-2,3,4,5-tetrahydrodipicolinate + acetyl-CoA + H2O = L-2-acetamido-6-oxoheptanedioate + CoA [RHEA:13085]
Step 3 of 3: N-acetyldiaminopimelate deacetylase (EC 3.5.1.47). Genes: Bcell_2681 (E6TUP6)
  N-acetyl-(2S,6S)-2,6-diaminopimelate + H2O = (2S,6S)-2,6-diaminopimelate + acetate [RHEA:20405]

Sub-pathway: DL-2,6-diaminopimelate from LL-2,6-diaminopimelate
Step 1 of 1: diaminopimelate epimerase (EC 5.1.1.7). Genes: dapF (Bcell_3406, E6U2D5)
  (2S,6S)-2,6-diaminopimelate = meso-2,6-diaminopimelate [RHEA:15393]

Sub-pathway: L-lysine from DL-2,6-diaminopimelate
Step 1 of 1: diaminopimelate decarboxylase (EC 4.1.1.20). Genes: lysA (Bcell_1800, E6TYL2)
  meso-2,6-diaminopimelate + H(+) = L-lysine + CO2 [RHEA:15101]

Pathway: L-lysine biosynthesis via DAP pathway (amino-acid biosynthesis) in Evansella cellulosilytica DSM 2522.
